Organism: Prunus persica
Source: PpersicaCyc enzyme list, placed on PMN pathways by enzyme name (computationally predicted pathway/genome database)

Steps:
1. ATP [in] + molybdate [out] + H2O [in] => ADP [in] + phosphate [in] + molybdate [in] + H+ [in] (EC 7.3.2.5; location: inner membrane (sensu Gram-negative Bacteria))
   enzyme: transport of molybdate, encoded by Prupe.6G234500, Prupe.1G366500, Prupe.3G018700, Prupe.3G018600
2. H+ + molybdopterin + ATP => adenylyl-molybdopterin + diphosphate (EC 2.7.7.75)
   enzyme: molybdopterin adenylyltransferase, encoded by Prupe.6G153900
3. adenylyl-molybdopterin + molybdate + H+ => MoO2-molybdopterin cofactor + AMP + H2O (EC 2.10.1.1)
   enzyme: molybdopterin molybdotransferase, encoded by Prupe.6G153900
   follows step 1

Genes (5): Prupe.6G234500, Prupe.1G366500, Prupe.3G018700, Prupe.3G018600, Prupe.6G153900

Pathway name: molybdenum cofactor biosynthesis

Identifier: PWY-8171
Synonyms: moco biosynthesis; molybdopterin biosynthesis
Pathway class: Molybdenum-Containing Cofactor Biosynthesis
Linked pathways: MoO2(OH)-molybdopterin cofactor -> bis(guanylyl molybdenum cofactor) biosynthesis -> guanylyl molybdenum cofactor biosynthesis -> cytidylyl molybdenum cofactor biosynthesis; molybdopterin -> molybdenum cofactor biosynthesis; MoO2-molybdopterin cofactor -> bis(guanylyl molybdenum cofactor) biosynthesis -> guanylyl molybdenum cofactor biosynthesis -> cytidylyl molybdenum cofactor biosynthesis; MoO2-molybdopterin cofactor -> bis(guanylyl molybdenum cofactor) biosynthesis -> cytidylyl molybdenum cofactor biosynthesis -> guanylyl molybdenum cofactor biosynthesis
Evidence in the reference record: experimental
